Glycolate biosynthesis in Spiribacter salinus M19-40

Class: Organic acid metabolism. Proteins placed by automatic annotation (unreviewed entries).

Sub-pathway: glycolate from 2-phosphoglycolate
Step 1 of 1: phosphoglycolate phosphatase (EC 3.1.3.18). Genes: SPISAL_01740 (R4VIM5)
  2-phosphoglycolate + H2O = glycolate + phosphate [RHEA:14369]
